One subsystem of AGORA2 Clostridium sticklandii DSM 519, a genome-scale metabolic model of Clostridium sticklandii DSM 519, version 2.01: 49 reactions and 19 genes.

1. R07384
   CMP + 2 H+ + Plasmenylethanolamine ⇌ 1-Alkenyl-2-acylglycerol + CDP-ethanolamine(1-)  (cytosol)
   Genes: g.1828.peg.860

2. CDP-glycerol polyglycerophosphate glycerophosphotransferase
   N-Acetyl-beta-D-mannosaminyl-1,4-N-acetyl-D- glucosaminyldiphosphoundecaprenol + 45 CDPglycerol ⇌ 45 CMP + 45 H+ + Prenol-45n teichoic acid  (cytosol)

3. D-alanine-polyphosphoribitol ligase
   45 D-alanine + 45 ATP + Prenol-45n teichoic acid → 45 AMP + 45 H2O + 45 Diphosphate + Prenol-45n teichoic acid-alanine substituted  (cytosol)

4. Teichoic acid D-alanine substituted export
   Peptidoglycan polymer (n-1 subunits) + Prenol-45n teichoic acid-alanine substituted ⇌ glycerol teichoic acid (n=45), linked, D-ala substituted + Undecaprenyl phosphate  (cytosol)

5. UDP-N-acetylglucosamine:undecaprenylphosphate N-acetylglucosamine -1-phosphate transferase, EC 2.7.8.33
   UDP-N-acetyl-alpha-D-glucosamine(2-) + Undecaprenyl phosphate → UMP + Undecaprenyl diphospho N-acetyl-glucosamine  (cytosol)
   Genes: g.1828.peg.969 or g.1828.peg.1714

6. Minor teichoic acid synthesis (n=30)
   H2O + 30 UDP-N-acetyl-D-galactosamine(2-) + 30 UDPglucose ⇌ minor teichoic acid (acetylgalactosamine glucose phosphate, n=30) + 30 UDP + 30 UMP  (cytosol)

7. phospho-N-acetylmuramoyl-pentapeptide-transferase (gamma-glutamate), EC 2.7.8.13
   UDP-N-acetylmuramoyl-L-alanyl-gamma-D-glutamyl-L-lysyl-D-alanyl-D-alanine + Undecaprenyl phosphate → Undecaprenyl-diphospho-N-acetylmuramoyl-L-alanyl-gamma-D-glutamyl-L-lysyl-D-alanyl-D-alanine + UMP  (cytosol)
   Genes: g.1828.peg.860

8. UDP-N-acetylglucosamine-N-acetylmuramyl-(pentapeptide)pyrophosphoryl-undecaprenol N-acetylglucosamine transferase, EC 2.4.1.227
   Undecaprenyl-diphospho-N-acetylmuramoyl-L-alanyl-gamma-D-glutamyl-L-lysyl-D-alanyl-D-alanine + UDP-N-acetyl-alpha-D-glucosamine(2-) → H+ + Undecaprenyl-diphospho-N-acetylmuramoyl-(N-acetylglucosamine)-L-alanyl-gamma-D-glutamyl-L-lysyl-D-alanyl-D-alanine + UDP  (cytosol)
   Genes: g.1828.peg.114

9. phospho-N-acetylmuramoyl-pentapeptide-transferase (meso-2,6-diaminopimelate), EC 2.7.8.13
   Undecaprenyl phosphate + UDP-N-acetylmuramoyl-L-alanyl-D-glutamyl-meso-2,6-diaminopimeloyl-D-alanyl-D-alanine → Undecaprenyl-diphospho-N-acetylmuramoyl-L-alanyl-D-glutamyl-meso-2,6-diaminopimeloyl-D-alanyl-D-alanine + UMP  (cytosol)
   Genes: g.1828.peg.860

10. UDP-N-acetylglucosamine-N-acetylmuramyl-(pentapeptide)pyrophosphoryl-undecaprenol N-acetylglucosamine transferase, EC 2.4.1.227
   UDP-N-acetyl-alpha-D-glucosamine(2-) + Undecaprenyl-diphospho-N-acetylmuramoyl-L-alanyl-D-glutamyl-meso-2,6-diaminopimeloyl-D-alanyl-D-alanine → H+ + Undecaprenyl-diphospho-N-acetylmuramoyl-(N-acetylglucosamine)-L-ala-D-glu-meso-2,6-diaminopimeloyl-D-ala-D-ala + UDP  (cytosol)
   Genes: g.1828.peg.114

11. Peptidoglycan subunit synthesis
   Peptidoglycan polymer (n-1 subunits) + H+ + Undecaprenyl-diphospho-N-acetylmuramoyl-(N-acetylglucosamine)-L-ala-D-glu-meso-2,6-diaminopimeloyl-D-ala-D-ala → Peptidoglycan polymer (n subunits) + CO2 + Undecaprenyl diphosphate  (cytosol)
   Genes: g.1828.peg.493

12. undecaprenyl-diphosphatase, EC 3.6.1.27
   H2O + Undecaprenyl diphosphate → H+ + phosphate + Undecaprenyl phosphate  (cytosol)
   Genes: g.1828.peg.2177 or g.1828.peg.1330

13. Teichoic acid glucose substituted export
   Peptidoglycan polymer (n-1 subunits) + Prenol-45n teichoic acid-glucose substituted ⇌ glycerol teichoic acid (n=45), linked, glucose substituted + Undecaprenyl phosphate  (cytosol)

14. Teichoic acid unsubstituted export
   Peptidoglycan polymer (n-1 subunits) + Prenol-45n teichoic acid ⇌ glycerol teichoic acid (n=45), linked, unsubstituted + Undecaprenyl phosphate  (cytosol)

15. Polyglycerol-phosphate alpha-glucosyltransferase
   Prenol-45n teichoic acid + 45 UDPglucose ⇌ 45 H+ + Prenol-45n teichoic acid-glucose substituted + 45 UDP  (cytosol)

16. Ethanolamine ammonia-lyase, EC 4.3.1.7
   Ethanolamine → Acetaldehyde + Ammonium  (cytosol)
   Genes: g.1828.peg.1219 or g.1828.peg.1623 or g.1828.peg.560

17. glucosamine-1-phosphate N-acetyltransferase, EC 2.3.1.157
   Acetyl-CoA + D-Glucosamine 1-phosphate → N-Acetyl-D-glucosamine 1-phosphate + CoA + H+  (cytosol)
   Genes: 499177.3.469_5_4.peg

18. Hexadecanoyl(palmitoyl)-glycerol-3-phosphate O-acyltransferase
   Glycerol 3-phosphate + fa6coa,Iso-C16:0 CoA Isohexadecanoyl-CoA ⇌ 1-hexadecanoyl-sn-glycerol 3-phosphate + CoA  (cytosol)
   Genes: g.1828.peg.625 and g.1828.peg.74

19. isoheptadecanoyl-UDP-glucosyltransferase (monoglucosyl)
   1,2-Diisoheptadecanoyl-sn-glycerol + UDPglucose ⇌ H+ + Monoglucosyl-1,2 diisoheptadecanoylglycerol + UDP  (cytosol)

20. isoheptadecanoyl-UDP-glucosyltransferase (diglucosyl)
   Monoglucosyl-1,2 diisoheptadecanoylglycerol + UDPglucose ⇌ Diglucosyl-1,2 diisoheptadecanoylglycerol + H+ + UDP  (cytosol)

21. isoheptadecanoyl-lipoteichoic acid synthesis (n=24), linked, unsubstituted, EC 2.7.8.12
   24 CDPglycerol + Diglucosyl-1,2 diisoheptadecanoylglycerol ⇌ 24 CMP + 24 H+ + Isoheptadecanoyllipoteichoic acid (n=24), linked, unsubstituted  (cytosol)

22. Isoheptadecanoyl-lipoteichoic acid synthesis n=24 linked glucose substituted
   Isoheptadecanoyllipoteichoic acid (n=24), linked, unsubstituted + 24 UDPglucose ⇌ 24 H+ + Isoheptadecanoyllipoteichoic acid (n=24), linked, glucose substituted + 24 UDP  (cytosol)

23. Isoheptadecanoyl-lipoteichoic acid synthesis n=24 unlinked D-alanine substituted
   24 D-alanine + 24 ATP + Isoheptadecanoyllipoteichoic acid (n=24), linked, unsubstituted → 24 AMP + 24 H2O + Isoheptadecanoyllipoteichoic acid (n=24), linked, D-alanine substituted + 24 Diphosphate  (cytosol)

24. isoheptadecanoyl-lipoteichoic acid synthesis (n=24), linked, N-acetylglucosamine substituted, EC 2.7.8.-
   Isoheptadecanoyllipoteichoic acid (n=24), linked, unsubstituted + 24 UDP-N-acetyl-alpha-D-glucosamine(2-) ⇌ 24 H+ + Isoheptadecanoyllipoteichoic acid (n=24), linked, N-acetyl-D-glucosamine + 24 UDP  (cytosol)
   Genes: g.1828.peg.1714 or g.1828.peg.969

25. phosphoglucosamine mutase, EC 5.4.2.10
   D-Glucosamine 1-phosphate ⇌ D-Glucosamine 6-phosphate  (cytosol)
   Genes: 499177.3.490_3.peg

26. Stearoyl-glycerol-3-phosphate O-acyltransferase
   Glycerol 3-phosphate + Stearoyl-CoA (n-C18:0CoA) → 1-octadecanoyl-sn-glycerol 3-phosphate + CoA  (cytosol)
   Genes: g.1828.peg.74 and g.1828.peg.625

27. Stearoyl-UDP-glucosyltransferase monoglucosyl
   1,2-Diacyl-sn-glycerol (dioctadecanoyl, n-C18:0) + UDPglucose → H+ + Monoglucosyl-1,2 distearoylglycerol + UDP  (cytosol)

28. Stearoyl-UDP-glucosyltransferase diglucosyl
   Monoglucosyl-1,2 distearoylglycerol + UDPglucose → Diglucosyl-1,2 distearoylglycerol + H+ + UDP  (cytosol)

29. stearoyl-lipoteichoic acid synthesis (n=24), linked, unsubstituted, EC 2.7.8.12
   24 CDPglycerol + Diglucosyl-1,2 distearoylglycerol ⇌ 24 CMP + 24 H+ + Stearoyllipoteichoic acid (n=24), linked, unsubstituted  (cytosol)

30. Stearoyl-lipoteichoic acsd synthesis n=24 linked glucose substituted
   Stearoyllipoteichoic acid (n=24), linked, unsubstituted + 24 UDPglucose ⇌ 24 H+ + Stearoyllipoteichoic acid (n=24), linked, glucose substituted + 24 UDP  (cytosol)

31. Stearoyl-lipoteichoic acid synthesis n=24 unlinked D-alanine substituted
   24 D-alanine + 24 ATP + Stearoyllipoteichoic acid (n=24), linked, unsubstituted → 24 AMP + 24 H2O + 24 Diphosphate + Stearoyllipoteichoic acid (n=24), linked, D-alanine substituted  (cytosol)

32. stearoyl-lipoteichoic acid synthesis (n=24), linked, N-acetylglucosamine substituted, EC 2.7.8.-
   Stearoyllipoteichoic acid (n=24), linked, unsubstituted + 24 UDP-N-acetyl-alpha-D-glucosamine(2-) ⇌ 24 H+ + Stearoyllipoteichoic acid (n=24), linked, N-acetyl-D-glucosamine + 24 UDP  (cytosol)
   Genes: g.1828.peg.1714 or g.1828.peg.969

33. Tetradecanoyl-CoA(myristoyl)-glycerol-3-phosphate O-acyltransferase
   Glycerol 3-phosphate + Tetradecanoyl-CoA (n-C14:0CoA) ⇌ 1-tetradecanoyl-sn-glycerol 3-phosphate + CoA  (cytosol)
   Genes: g.1828.peg.625 and g.1828.peg.74

34. anteisoheptadecanoyl-lipoteichoic acid synthesis (n=24), linked, unsubstituted, EC 2.7.8.12
   24 CDPglycerol + Diglucosyl-1,2 dianteisoheptadecanoylglycerol ⇌ Anteisoheptadecanoyllipoteichoic acid (n=24), linked, unsubstituted + 24 CMP + 24 H+  (cytosol)

35. Anteisoheptadecanoyl-lipoteichoic acid synthesis n=24 linked glucose substituted
   Anteisoheptadecanoyllipoteichoic acid (n=24), linked, unsubstituted + 24 UDPglucose ⇌ Anteisoheptadecanoyllipoteichoic acid (n=24), linked, glucose substituted + 24 H+ + 24 UDP  (cytosol)

36. Anteisoheptadecanoyl-lipoteichoic acid synthesis n=24 unlinked D-alanine substituted
   Anteisoheptadecanoyllipoteichoic acid (n=24), linked, unsubstituted + 24 D-alanine + 24 ATP → Anteisoheptadecanoyllipoteichoic acid (n=24), linked, D-alanine substituted + 24 AMP + 24 H2O + 24 Diphosphate  (cytosol)

37. anteisoheptadecanoyl-lipoteichoic acid synthesis (n=24), linked, N-acetylglucosamine substituted, EC 2.7.8.-
   Anteisoheptadecanoyllipoteichoic acid (n=24), linked, unsubstituted + 24 UDP-N-acetyl-alpha-D-glucosamine(2-) ⇌ Anteisoheptadecanoyllipoteichoic acid (n=24), linked, N-acetyl-D-glucosamine + 24 H+ + 24 UDP  (cytosol)
   Genes: g.1828.peg.969 or g.1828.peg.1714

38. myristoyl-lipoteichoic acid synthesis (n=24), linked, N-acetylglucosamine substituted, EC 2.7.8.-
   Myristoyllipoteichoic acid (n=24), linked, unsubstituted + 24 UDP-N-acetyl-alpha-D-glucosamine(2-) ⇌ 24 H+ + Myristoyllipoteichoic acid (n=24), linked, N-acetyl-D-glucosamine + 24 UDP  (cytosol)
   Genes: g.1828.peg.1714 or g.1828.peg.969

39. palmitoyl-lipoteichoic acid synthesis (n=24), linked, N-acetylglucosamine substituted, EC 2.7.8.-
   Palmitoyllipoteichoic acid (n=24), linked, unsubstituted + 24 UDP-N-acetyl-alpha-D-glucosamine(2-) ⇌ 24 H+ + Palmitoyllipoteichoic acid (n=24), linked, N-acetyl-D-glucosamine + 24 UDP  (cytosol)
   Genes: g.1828.peg.1714 or g.1828.peg.969

40. anteisopentadecanoyl-lipoteichoic acid synthesis (n=24), linked, N-acetylglucosamine substituted, EC 2.7.8.-
   Anteisopentadecanoyllipoteichoic acid (n=24), linked, unsubstituted + 24 UDP-N-acetyl-alpha-D-glucosamine(2-) ⇌ Anteisopentadecanoyllipoteichoic acid (n=24), linked, N-acetyl-D-glucosamine + 24 H+ + 24 UDP  (cytosol)
   Genes: g.1828.peg.969 or g.1828.peg.1714

41. isotetradecanoyl-lipoteichoic acid synthesis (n=24), linked, N-acetylglucosamine substituted, EC 2.7.8.-
   Isotetradecanoyllipoteichoic acid (n=24), linked, unsubstituted + 24 UDP-N-acetyl-alpha-D-glucosamine(2-) ⇌ 24 H+ + Isotetradecanoyllipoteichoic acid (n=24), linked, N-acetyl-D-glucosamine + 24 UDP  (cytosol)
   Genes: g.1828.peg.969 or g.1828.peg.1714

42. isopentadecanoyl-lipoteichoic acid synthesis (n=24), linked, N-acetylglucosamine substituted, EC 2.7.8.-
   Isopentadecanoyllipoteichoic acid (n=24), linked, unsubstituted + 24 UDP-N-acetyl-alpha-D-glucosamine(2-) ⇌ 24 H+ + Isopentadecanoyllipoteichoic acid (n=24), linked, N-acetyl-D-glucosamine + 24 UDP  (cytosol)
   Genes: g.1828.peg.1714 or g.1828.peg.969

43. isohexadecanoyl-lipoteichoic acid synthesis (n=24), linked, N-acetylglucosamine substituted, EC 2.7.8.-
   Isohexadecanoyllipoteichoic acid (n=24), linked, unsubstituted + 24 UDP-N-acetyl-alpha-D-glucosamine(2-) ⇌ 24 H+ + Isohexadecanoyllipoteichoic acid (n=24), linked, N-acetyl-D-glucosamine + 24 UDP  (cytosol)
   Genes: g.1828.peg.969 or g.1828.peg.1714

44. UDP-N-acetylenolpyruvoylglucosamine reductase, EC 1.1.1.158
   H+ + NADPH + UDP-N-acetyl-3-O-(1-carboxyvinyl)-D-glucosamine → NADP+ + UDP-N-acetylmuramate  (cytosol)
   Genes: g.1828.peg.833

45. UDP-N-acetylmuramoyl-L-alanine synthetase, EC 6.3.2.8
   L-alanine + ATP + UDP-N-acetylmuramate → ADP + H+ + phosphate + UDP-N-acetylmuramoyl-L-alanine  (cytosol)
   Genes: g.1828.peg.1079

46. UDP-N-acetylmuramoyl-L-alanyl-D-glutamate synthetase, EC 6.3.2.9
   ATP + D-Glutamate + UDP-N-acetylmuramoyl-L-alanine → ADP + H+ + phosphate + UDP-N-acetylmuramoyl-L-alanyl-D-glutamate  (cytosol)
   Genes: g.1828.peg.741

47. UDP-N-acetylmuramoyl-L-alanyl-D-glutamyl-meso-2,6-diaminopimelate synthetase, EC 6.3.2.13
   meso-2,6-Diaminoheptanedioate + ATP + UDP-N-acetylmuramoyl-L-alanyl-D-glutamate → ADP + H+ + phosphate + UDP-N-acetylmuramoyl-L-alanyl-D-gamma-glutamyl-meso-2,6-diaminopimelate  (cytosol)
   Genes: g.1828.peg.374

48. UDP-N-acetylmuramoyl-L-alanyl-D-glutamyl-meso-2,6-diaminopimeloyl-D-alanyl-D-alanine synthetase, EC 6.3.2.15
   D-Alanyl-D-alanine + ATP + UDP-N-acetylmuramoyl-L-alanyl-D-gamma-glutamyl-meso-2,6-diaminopimelate → ADP + H+ + phosphate + UDP-N-acetylmuramoyl-L-alanyl-D-glutamyl-meso-2,6-diaminopimeloyl-D-alanyl-D-alanine  (cytosol)

49. Undecaprenyl diphosphate synthase, EC 2.5.1.31
   Farnesyl diphosphate + 8 Isopentenyl diphosphate → 8 Diphosphate + Undecaprenyl diphosphate  (cytosol)
   Genes: g.1828.peg.151

Subsystem: Cell wall biosynthesis